Pathway: Valine, leucine and isoleucine degradation - Brevibacterium spongiae
KEGG pathway bspo00280
Organism: Brevibacterium spongiae (Prokaryotes > Bacteria > Actinomycetota > Brevibacterium)
Genes are placed on KEGG's reference pathway by orthology. The organism may not use every step.
Class: Metabolism > Amino acid metabolism

[Leucine degradation, leucine => acetoacetate + acetyl-CoA (module M00036, partly present)]
(1) L-Leucine <=> 4-Methyl-2-oxopentanoate. L-Leucine + 2-Oxoglutarate <=> 4-Methyl-2-oxopentanoate + L-Glutamate (R01090, EC 2.6.1.42). Catalysed by branched-chain amino acid aminotransferase: L1F31_12475.
(2) 4-Methyl-2-oxopentanoate + Enzyme N6-(lipoyl)lysine => [Dihydrolipoyllysine-residue (2-methylpropanoyl)transferase] S-(3-methylbutanoyl)dihydrolipoyllysine. 4-Methyl-2-oxopentanoate + Thiamin diphosphate <=> 3-Methyl-1-hydroxybutyl-ThPP + CO2 (R07601, EC 1.2.4.4). Catalysed by 2-oxoisovalerate dehydrogenase E1 component subunit alpha: pdhA (L1F31_00575), pdhA (L1F31_17635); 2-oxoisovalerate dehydrogenase E1 component subunit beta: L1F31_00570, L1F31_17630. Then: 3-Methyl-1-hydroxybutyl-ThPP + Enzyme N6-(lipoyl)lysine <=> [Dihydrolipoyllysine-residue (2-methylpropanoyl)transferase] S-(3-methylbutanoyl)dihydrolipoyllysine + Thiamin diphosphate (R07602, EC 1.2.4.4). Catalysed by 2-oxoisovalerate dehydrogenase E1 component subunit alpha: pdhA; 2-oxoisovalerate dehydrogenase E1 component subunit beta: L1F31_00570, L1F31_17630.
(3) [Dihydrolipoyllysine-residue (2-methylpropanoyl)transferase] S-(3-methylbutanoyl)dihydrolipoyllysine => 3-Methylbutanoyl-CoA + Enzyme N6-(dihydrolipoyl)lysine. 3-Methylbutanoyl-CoA + Enzyme N6-(dihydrolipoyl)lysine <=> CoA + [Dihydrolipoyllysine-residue (2-methylpropanoyl)transferase] S-(3-methylbutanoyl)dihydrolipoyllysine (R04097, EC 2.3.1.168). Catalysed by 2-oxoisovalerate dehydrogenase E2 component (dihydrolipoyl transacylase): L1F31_00565, L1F31_17625.
(4) Enzyme N6-(dihydrolipoyl)lysine => Enzyme N6-(lipoyl)lysine. Enzyme N6-(dihydrolipoyl)lysine + NAD+ <=> Enzyme N6-(lipoyl)lysine + NADH + H+ (R07618, EC 1.8.1.4). Catalysed by dihydrolipoyl dehydrogenase: lpdA (L1F31_09160).
(5) From the product of step 3: 3-Methylbutanoyl-CoA => 3-Methylcrotonyl-CoA. 3-Methylbutanoyl-CoA + FAD <=> 3-Methylcrotonyl-CoA + FADH2 (R04095, EC 1.3.8.7). Catalysed by acyl-CoA dehydrogenase: L1F31_06665, L1F31_11920.
(6) 3-Methylcrotonyl-CoA => 3-Methylglutaconyl-CoA. ATP + 3-Methylcrotonyl-CoA + HCO3- <=> ADP + Orthophosphate + 3-Methylglutaconyl-CoA (R04138, EC 6.4.1.4). Catalysed by 3-methylcrotonyl-CoA carboxylase alpha subunit: L1F31_05170; 3-methylcrotonyl-CoA carboxylase beta subunit: L1F31_05165.
(7) 3-Methylglutaconyl-CoA <=> (S)-3-Hydroxy-3-methylglutaryl-CoA. Reaction R02085. No gene is listed for this step.
(8) (S)-3-Hydroxy-3-methylglutaryl-CoA => Acetoacetate. (S)-3-Hydroxy-3-methylglutaryl-CoA <=> Acetyl-CoA + Acetoacetate (R01360, EC 4.1.3.4). Catalysed by hydroxymethylglutaryl-CoA lyase: L1F31_01180, L1F31_18055.

[Further reactions]
Propanoyl-CoA => (S)-Methylmalonyl-CoA. ATP + Propanoyl-CoA + HCO3- <=> ADP + Orthophosphate + (S)-Methylmalonyl-CoA (R01859, EC 6.4.1.3). Catalysed by acetyl-CoA/propionyl-CoA/long-chain acyl-CoA carboxylase, biotin carboxylase, biotin carboxyl carrier protein: L1F31_07350, L1F31_12915; propionyl-CoA/long-chain acyl-CoA carboxylase carboxyl transferase subunit: L1F31_07055.
3-Methyl-2-oxobutanoic acid + Thiamin diphosphate => 2-Methyl-1-hydroxypropyl-ThPP. 3-Methyl-2-oxobutanoic acid + Thiamin diphosphate <=> 2-Methyl-1-hydroxypropyl-ThPP + CO2 (R07599, EC 1.2.4.4). Catalysed by 2-oxoisovalerate dehydrogenase E1 component subunit alpha: pdhA; 2-oxoisovalerate dehydrogenase E1 component subunit beta: L1F31_00570, L1F31_17630.
2-Methyl-1-hydroxypropyl-ThPP + Enzyme N6-(lipoyl)lysine <=> [Dihydrolipoyllysine-residue (2-methylpropanoyl)transferase] S-(2-methylpropanoyl)dihydrolipoyllysine + Thiamin diphosphate (R07600, EC 1.2.4.4). Catalysed by 2-oxoisovalerate dehydrogenase E1 component subunit alpha: pdhA; 2-oxoisovalerate dehydrogenase E1 component subunit beta: L1F31_00570, L1F31_17630.
(S)-3-Methyl-2-oxopentanoic acid + Thiamin diphosphate => 2-Methyl-1-hydroxybutyl-ThPP. (S)-3-Methyl-2-oxopentanoic acid + Thiamin diphosphate <=> 2-Methyl-1-hydroxybutyl-ThPP + CO2 (R07603, EC 1.2.4.4). Catalysed by 2-oxoisovalerate dehydrogenase E1 component subunit alpha: pdhA; 2-oxoisovalerate dehydrogenase E1 component subunit beta: L1F31_00570, L1F31_17630.
Enzyme N6-(lipoyl)lysine + 2-Methyl-1-hydroxybutyl-ThPP => [Dihydrolipoyllysine-residue (2-methylpropanoyl)transferase] S-(2-methylbutanoyl)dihydrolipoyllysine + Thiamin diphosphate. 2-Methyl-1-hydroxybutyl-ThPP + Enzyme N6-(lipoyl)lysine <=> [Dihydrolipoyllysine-residue (2-methylpropanoyl)transferase] S-(2-methylbutanoyl)dihydrolipoyllysine + Thiamin diphosphate (R07604, EC 1.2.4.4). Catalysed by 2-oxoisovalerate dehydrogenase E1 component subunit alpha: pdhA; 2-oxoisovalerate dehydrogenase E1 component subunit beta: L1F31_00570, L1F31_17630.
[Dihydrolipoyllysine-residue (2-methylpropanoyl)transferase] S-(2-methylbutanoyl)dihydrolipoyllysine => (S)-2-Methylbutanoyl-CoA + Enzyme N6-(dihydrolipoyl)lysine. (S)-2-Methylbutanoyl-CoA + Enzyme N6-(dihydrolipoyl)lysine <=> CoA + [Dihydrolipoyllysine-residue (2-methylpropanoyl)transferase] S-(2-methylbutanoyl)dihydrolipoyllysine (R03174, EC 2.3.1.168). Catalysed by 2-oxoisovalerate dehydrogenase E2 component (dihydrolipoyl transacylase): L1F31_00565, L1F31_17625.
(S)-2-Methylbutanoyl-CoA => 2-Methylbut-2-enoyl-CoA. (S)-2-Methylbutanoyl-CoA + Acceptor <=> 2-Methylbut-2-enoyl-CoA + Reduced acceptor (R03172, EC 1.3.8.5, 1.3.8.7). Catalysed by acyl-CoA dehydrogenase: L1F31_06665, L1F31_11920; short-chain 2-methylacyl-CoA dehydrogenase: L1F31_05175.
2-Methylbut-2-enoyl-CoA => (2S,3S)-3-Hydroxy-2-methylbutanoyl-CoA. (2S,3S)-3-Hydroxy-2-methylbutanoyl-CoA <=> 2-Methylbut-2-enoyl-CoA + H2O (R04204, EC 4.2.1.17). Catalysed by enoyl-CoA hydratase: L1F31_06205; 3-hydroxyacyl-CoA dehydrogenase / enoyl-CoA hydratase / 3-hydroxybutyryl-CoA epimerase: L1F31_05150.
(2S,3S)-3-Hydroxy-2-methylbutanoyl-CoA <=> 2-Methylacetoacetyl-CoA. (2S,3S)-3-Hydroxy-2-methylbutanoyl-CoA + NAD+ <=> 2-Methylacetoacetyl-CoA + NADH + H+ (R04203, EC 1.1.1.35). Catalysed by 3-hydroxyacyl-CoA dehydrogenase / enoyl-CoA hydratase / 3-hydroxybutyryl-CoA epimerase: L1F31_05150.
2-Methylacetoacetyl-CoA => Propanoyl-CoA + Acetyl-CoA. Propanoyl-CoA + Acetyl-CoA <=> CoA + 2-Methylacetoacetyl-CoA (R00927, EC 2.3.1.16). Catalysed by acetyl-CoA acyltransferase: L1F31_11050.
Acetyl-CoA <=> Acetoacetyl-CoA. 2 Acetyl-CoA <=> CoA + Acetoacetyl-CoA (R00238, EC 2.3.1.16, 2.3.1.9). Catalysed by acetyl-CoA C-acetyltransferase: L1F31_11050, L1F31_01035, L1F31_01950, L1F31_05145, L1F31_08400, L1F31_09650.
Acetyl-CoA + Acetoacetyl-CoA => (S)-3-Hydroxy-3-methylglutaryl-CoA. (S)-3-Hydroxy-3-methylglutaryl-CoA + CoA <=> Acetyl-CoA + H2O + Acetoacetyl-CoA (R01978, EC 2.3.3.10). Catalysed by hydroxymethylglutaryl-CoA synthase: L1F31_00290.
[Dihydrolipoyllysine-residue (2-methylpropanoyl)transferase] S-(2-methylpropanoyl)dihydrolipoyllysine => 2-Methylpropanoyl-CoA + Enzyme N6-(dihydrolipoyl)lysine. 2-Methylpropanoyl-CoA + Enzyme N6-(dihydrolipoyl)lysine <=> CoA + [Dihydrolipoyllysine-residue (2-methylpropanoyl)transferase] S-(2-methylpropanoyl)dihydrolipoyllysine (R02662, EC 2.3.1.168). Catalysed by 2-oxoisovalerate dehydrogenase E2 component (dihydrolipoyl transacylase): L1F31_00565, L1F31_17625.
2-Methylpropanoyl-CoA => 2-Methylprop-2-enoyl-CoA. 2-Methylpropanoyl-CoA + Acceptor <=> 2-Methylprop-2-enoyl-CoA + Reduced acceptor (R02661, EC 1.3.8.5, 1.3.8.7). Catalysed by acyl-CoA dehydrogenase: L1F31_06665, L1F31_11920; short-chain 2-methylacyl-CoA dehydrogenase: L1F31_05175.
2-Methylprop-2-enoyl-CoA => (S)-3-Hydroxyisobutyryl-CoA. 2-Methylprop-2-enoyl-CoA + H2O <=> (S)-3-Hydroxyisobutyryl-CoA (R04224, EC 4.2.1.17). Catalysed by enoyl-CoA hydratase: L1F31_06205; 3-hydroxyacyl-CoA dehydrogenase / enoyl-CoA hydratase / 3-hydroxybutyryl-CoA epimerase: L1F31_05150.
(S)-3-Hydroxyisobutyrate <=> (S)-Methylmalonate semialdehyde. (S)-3-Hydroxyisobutyrate + NAD+ <=> (S)-Methylmalonate semialdehyde + NADH + H+ (R05066, EC 1.1.1.31). Catalysed by 3-hydroxyisobutyrate dehydrogenase: mmsB (L1F31_17575).
(S)-Methylmalonate semialdehyde => Methylmalonate. (S)-Methylmalonate semialdehyde + NAD+ + H2O <=> Methylmalonate + NADH + H+ (R03869, EC 1.2.1.3). Catalysed by aldehyde dehydrogenase (NAD+): L1F31_03800, L1F31_06775, L1F31_15285.
3-Methylcrotonyl-CoA <=> 3-Hydroxyisovaleryl-CoA. 3-Hydroxyisovaleryl-CoA <=> 3-Methylcrotonyl-CoA + H2O (R04137, EC 4.2.1.17). Catalysed by enoyl-CoA hydratase: L1F31_06205; 3-hydroxyacyl-CoA dehydrogenase / enoyl-CoA hydratase / 3-hydroxybutyryl-CoA epimerase: L1F31_05150.
Acetoacetate <=> Acetoacetyl-CoA. Succinyl-CoA + Acetoacetate <=> Succinate + Acetoacetyl-CoA (R00410, EC 2.8.3.5). Catalysed by 3-oxoacid CoA-transferase subunit A: L1F31_07130; 3-oxoacid CoA-transferase subunit B: L1F31_07125.
Acetoacetate => Acetoacetyl-CoA. ATP + Acetoacetate + CoA <=> AMP + Diphosphate + Acetoacetyl-CoA (R01357, EC 6.2.1.16). Catalysed by acetoacetyl-CoA synthetase: L1F31_03000.
L-Valine <=> 3-Methyl-2-oxobutanoic acid. L-Valine + 2-Oxoglutarate <=> 3-Methyl-2-oxobutanoic acid + L-Glutamate (R01214, EC 2.6.1.42). Catalysed by branched-chain amino acid aminotransferase: L1F31_12475.
2-Methyl-3-oxopropanoate => Propanoyl-CoA. 2-Methyl-3-oxopropanoate + CoA + NAD+ <=> Propanoyl-CoA + CO2 + NADH + H+ (R00922, EC 1.2.1.27). Catalysed by malonate-semialdehyde dehydrogenase (acetylating) / methylmalonate-semialdehyde dehydrogenase: L1F31_16160.
L-Isoleucine <=> (S)-3-Methyl-2-oxopentanoic acid. L-Isoleucine + 2-Oxoglutarate <=> (S)-3-Methyl-2-oxopentanoic acid + L-Glutamate (R02199, EC 2.6.1.42). Catalysed by branched-chain amino acid aminotransferase: L1F31_12475.
L-3-Aminoisobutanoate <=> (S)-Methylmalonate semialdehyde. L-3-Aminoisobutanoate + 2-Oxoglutarate <=> (S)-Methylmalonate semialdehyde + L-Glutamate (R04188, EC 2.6.1.22). Catalysed by 4-aminobutyrate aminotransferase / (S)-3-amino-2-methylpropionate transaminase / 5-aminovalerate transaminase: gabT (L1F31_15685).

[Compounds on the reference map, across all species]
Acetyl-CoA; Thiamin diphosphate; Succinyl-CoA; Propanoyl-CoA; L-Leucine; 3-Methyl-2-oxobutanoic acid; Acetoacetate; L-Valine; 4-Methyl-2-oxopentanoate; Acetoacetyl-CoA; 2-Methyl-3-oxopropanoate; (S)-3-Hydroxy-3-methylglutaryl-CoA; L-Isoleucine; 2-Methylpropanoyl-CoA; (S)-3-Methyl-2-oxopentanoic acid; (S)-Methylmalonyl-CoA; (R)-3-Amino-2-methylpropanoate; (R)-Methylmalonyl-CoA; Methylmalonate; 3-Methylbutanoyl-CoA; 3-Methylcrotonyl-CoA; 3-Methylglutaconyl-CoA; L-3-Aminoisobutanoate; 2-Methylacetoacetyl-CoA; 2-Methylbut-2-enoyl-CoA; 2-Methylprop-2-enoyl-CoA; (2S,3S)-3-Hydroxy-2-methylbutanoyl-CoA; Branched chain fatty acid; 3-Hydroxyisovaleryl-CoA; (S)-3-Hydroxyisobutyryl-CoA; (S)-3-Hydroxyisobutyrate; (S)-Methylmalonate semialdehyde; Enzyme N6-(lipoyl)lysine; Enzyme N6-(dihydrolipoyl)lysine; 3-Methyl-1-hydroxybutyl-ThPP; [Dihydrolipoyllysine-residue (2-methylpropanoyl)transferase] S-(3-methylbutanoyl)dihydrolipoyllysine; 2-Methyl-1-hydroxypropyl-ThPP; [Dihydrolipoyllysine-residue (2-methylpropanoyl)transferase] S-(2-methylpropanoyl)dihydrolipoyllysine; 2-Methyl-1-hydroxybutyl-ThPP; [Dihydrolipoyllysine-residue (2-methylpropanoyl)transferase] S-(2-methylbutanoyl)dihydrolipoyllysine; (S)-2-Methylbutanoyl-CoA; 3-Hydroxyisovalerate

[Related pathways]
Citrate cycle (TCA cycle); Pyrimidine metabolism; Valine, leucine and isoleucine biosynthesis; Propanoate metabolism; Terpenoid backbone biosynthesis
